Tyrosine metabolism in Lachancea thermotolerans
Subsystem of ecModel_batch (Yeast-Species-GEMs, ec_Lachancea_thermotolerans_GEM), a genome-scale metabolic model of Lachancea thermotolerans. It holds 44 reactions and 19 genes.

1. mitochondrial alcohol dehydrogenase, EC 1.1.1.1
   acetaldehyde + H+ + NADH -> ethanol + NAD  (mitochondrion)
   Genes: ADH4 [Lachancea_thermotolerans@Seq_256] or ADH3 [C5DNB7_LACTC]

2. aldehyde dehydrogenase (2-methylbutanol, NAD), EC 1.1.1.1
   2-methylbutanal + H+ + NADH -> 2-methylbutanol + NAD  (mitochondrion)
   Genes: ADH4 [Lachancea_thermotolerans@Seq_256] or ADH3 [C5DNB7_LACTC]

3. aldehyde dehydrogenase (2-phenylethanol, NAD), EC 1.1.1.1
   H+ + NADH + phenylacetaldehyde -> 2-phenylethanol + NAD  (mitochondrion)
   Genes: ADH4 [Lachancea_thermotolerans@Seq_256] or ADH3 [C5DNB7_LACTC]

4. aldehyde dehydrogenase (3-aminopropanal, NAD), EC 1.2.1.3
   3-aminopropanal + H2O + NAD -> beta-alanine + 2 H+ + NADH  (cytoplasm)
   Genes: HFD1 [C5DGE1_LACTC] or ALD3 [YMR169C] or ALD2 [C5DL36_LACTC]

5. aldehyde dehydrogenase (isoamyl alcohol, NAD), EC 1.1.1.1
   3-methylbutanal + H+ + NADH -> isoamylol + NAD  (mitochondrion)
   Genes: ADH4 [Lachancea_thermotolerans@Seq_256] or ADH3 [C5DNB7_LACTC]

6. aldehyde dehydrogenase (isobutyl alcohol, NAD), EC 1.1.1.1
   H+ + isobutyraldehyde + NADH -> isobutanol + NAD  (mitochondrion)
   Genes: ADH4 [Lachancea_thermotolerans@Seq_256] or ADH3 [C5DNB7_LACTC]

7. aldehyde dehydrogenase (phenylacetaldehyde, NAD), EC 1.2.1.3
   H2O + NAD + phenylacetaldehyde -> 2 H+ + NADH + phenylacetic acid  (cytoplasm)
   Genes: ALD3 [YMR169C] or ALD2 [C5DL36_LACTC]

8. aldehyde dehydrogenase (tryptophol, NAD), EC 1.1.1.1
   H+ + indol-3-ylacetaldehyde + NADH -> NAD + tryptophol  (mitochondrion)
   Genes: ADH4 [Lachancea_thermotolerans@Seq_256] or ADH3 [C5DNB7_LACTC]

9. succinate-semialdehyde dehydrogenase (NADP), EC 1.2.1.16
   H2O + NADP(+) + succinic semialdehyde -> 2 H+ + NADPH + succinate  (cytoplasm)
   Genes: UGA2 [C5E2W1_LACTC]

10. aldehyde dehydrogenase (2-methylbutanol, NAD) (No1)
   2-methylbutanal + H+ + NADH + 8.0515e-06 prot_C5E209 -> 2-methylbutanol + NAD  (cytoplasm)
   Genes: SFA1 [C5E209_LACTC]

11. aldehyde dehydrogenase (2-phenylethanol, NAD) (No1)
   H+ + NADH + phenylacetaldehyde + 8.0515e-06 prot_C5E209 -> 2-phenylethanol + NAD  (cytoplasm)
   Genes: SFA1 [C5E209_LACTC]

12. aldehyde dehydrogenase (isoamyl alcohol, NAD) (No1)
   3-methylbutanal + H+ + NADH + 8.0515e-06 prot_C5E209 -> isoamylol + NAD  (cytoplasm)
   Genes: SFA1 [C5E209_LACTC]

13. aldehyde dehydrogenase (isobutyl alcohol, NAD) (No1)
   H+ + isobutyraldehyde + NADH + 8.0515e-06 prot_C5E209 -> isobutanol + NAD  (cytoplasm)
   Genes: SFA1 [C5E209_LACTC]

14. aldehyde dehydrogenase (tryptophol, NAD) (No1)
   H+ + indol-3-ylacetaldehyde + NADH + 8.0515e-06 prot_C5E209 -> NAD + tryptophol  (cytoplasm)
   Genes: SFA1 [C5E209_LACTC]

15. formaldehyde dehydrogenase (No1)
   formaldehyde + glutathione + NAD + 0.0010404 prot_C5E209 -> H+ + NADH + S-formylglutathione  (cytoplasm)
   Genes: SFA1 [C5E209_LACTC]

16. 2-aminoadipate transaminase, EC 2.6.1.39, 2.6.1.57, 2.6.1.7
   2-oxoadipic acid + L-glutamate -> 2-oxoglutarate + L-2-aminoadipate  (cytoplasm)
   Genes: YER152C [C5DNT2_LACTC] or ARO8 [C5DLN0_LACTC] or BNA3 [C5E361_LACTC]

17. phenylalanine transaminase, EC 2.6.1.39, 2.6.1.57
   2-oxoglutarate + L-phenylalanine -> keto-phenylpyruvate + L-glutamate  (cytoplasm)
   Genes: ARO8 [C5DLN0_LACTC]

18. tryptophan transaminase, EC 2.6.1.57, 2.6.1.7
   keto-phenylpyruvate + L-tryptophan -> indole-3-pyruvate + L-phenylalanine  (cytoplasm)
   Genes: ARO9 [C5DCW2_LACTC]

19. phenylalanine transaminase, EC 2.6.1.57, 2.6.1.7
   L-phenylalanine + pyruvate -> keto-phenylpyruvate + L-alanine  (cytoplasm)
   Genes: ARO9 [C5DCW2_LACTC]

20. phenylalanine transaminase (reversible), EC 2.6.1.39, 2.6.1.57
   keto-phenylpyruvate + L-glutamate -> 2-oxoglutarate + L-phenylalanine  (cytoplasm)
   Genes: ARO8 [C5DLN0_LACTC]

21. tryptophan transaminase, EC 2.6.1.39, 2.6.1.57
   2-oxoglutarate + L-tryptophan -> indole-3-pyruvate + L-glutamate  (cytoplasm)
   Genes: ARO8 [C5DLN0_LACTC]

22. histidinol-phosphate transaminase, EC 2.6.1.9
   3-(imidazol-4-yl)-2-oxopropyl dihydrogen phosphate + L-glutamate -> 2-oxoglutarate + L-histidinol phosphate  (cytoplasm)
   Genes: HIS5 [C5DMK2_LACTC]

23. 2-aminoadipate transaminase (reversible), EC 2.6.1.39, 2.6.1.57, 2.6.1.7
   2-oxoglutarate + L-2-aminoadipate -> 2-oxoadipic acid + L-glutamate  (cytoplasm)
   Genes: YER152C [C5DNT2_LACTC] or ARO8 [C5DLN0_LACTC] or BNA3 [C5E361_LACTC]

24. tyrosine transaminase, EC 2.6.1.39, 2.6.1.57
   3-(4-hydroxyphenyl)pyruvate + L-glutamate -> 2-oxoglutarate + L-tyrosine  (cytoplasm)
   Genes: ARO8 [C5DLN0_LACTC]

25. tyrosine transaminase (reversible), EC 2.6.1.39, 2.6.1.57
   2-oxoglutarate + L-tyrosine -> 3-(4-hydroxyphenyl)pyruvate + L-glutamate  (cytoplasm)
   Genes: ARO8 [C5DLN0_LACTC]

26. tyrosine transaminase, EC 2.6.1.57, 2.6.1.7
   3-(4-hydroxyphenyl)pyruvate + L-alanine -> L-tyrosine + pyruvate  (cytoplasm)
   Genes: ARO9 [C5DCW2_LACTC]

27. tyrosine transaminase (reversible), EC 2.6.1.57, 2.6.1.7
   L-tyrosine + pyruvate -> 3-(4-hydroxyphenyl)pyruvate + L-alanine  (cytoplasm)
   Genes: ARO9 [C5DCW2_LACTC]

28. phenylalanine transaminase (reversible), EC 2.6.1.57, 2.6.1.7
   keto-phenylpyruvate + L-alanine -> L-phenylalanine + pyruvate  (cytoplasm)
   Genes: ARO9 [C5DCW2_LACTC]

29. aspartate transaminase (reversible) (arm)
   L-glutamate + oxaloacetate -> pmet_r_0216_REV  (cytoplasm)
   Genes: AAT2 [C5DGC6_LACTC] or AAT1 [C5DGI0_LACTC]

30. aspartate transaminase (reversible) (No1)
   4.8393e-07 prot_C5DGC6 + pmet_r_0216_REV -> 2-oxoglutarate + L-aspartate  (cytoplasm)
   Genes: AAT2 [C5DGC6_LACTC]

31. aspartate transaminase (arm)
   2-oxoglutarate + L-aspartate -> pmet_r_0216  (cytoplasm)
   Genes: AAT2 [C5DGC6_LACTC] or AAT1 [C5DGI0_LACTC]

32. aspartate transaminase (No1)
   pmet_r_0216 + 8.6266e-07 prot_C5DGC6 -> L-glutamate + oxaloacetate  (cytoplasm)
   Genes: AAT2 [C5DGC6_LACTC]

33. aspartate transaminase (No2)
   pmet_r_0216 + 8.6266e-07 prot_C5DGI0 -> L-glutamate + oxaloacetate  (cytoplasm)
   Genes: AAT1 [C5DGI0_LACTC]

34. L-erythro-4-hydroxyglutamate:2-oxoglutarate aminotransferase (No1)
   2-oxoglutarate + erythro-4-hydroxy-L-glutamic acid + 8.6266e-07 prot_C5DGC6 -> 4-hydroxy-2-oxoglutarate + L-glutamate  (cytoplasm)
   Genes: AAT2 [C5DGC6_LACTC]

35. aspartate transaminase (reversible) (No2)
   4.8393e-07 prot_C5DGI0 + pmet_r_0216_REV -> 2-oxoglutarate + L-aspartate  (cytoplasm)
   Genes: AAT1 [C5DGI0_LACTC]

36. alcohol dehydrogenase (ethanol to acetaldehyde), EC 1.1.1.1
   ethanol + NAD -> acetaldehyde + H+ + NADH  (cytoplasm)
   Genes: ADH2 [YMR303C]

37. alcohol dehydrogenase, (acetaldehyde to ethanol), EC 1.1.1.1
   acetaldehyde + H+ + NADH -> ethanol + NAD  (cytoplasm)
   Genes: ADH5 [YBR145W] or ADH1 [YOL086C]

38. acetaldehyde dehydrogenase, EC 1.2.1.3
   acetaldehyde + H2O + NAD -> acetate + H+ + NADH  (cytoplasm)
   Genes: HFD1 [C5DGE1_LACTC] or ALD2 [C5DL36_LACTC] or ALD5 [C5DFX3_LACTC] or ALD4 [YOR374W]

39. aspartate transaminase (No1)
   L-glutamate [mitochondrion] + oxaloacetate [mitochondrion] + 4.8393e-07 prot_C5DGI0 [cytoplasm] -> 2-oxoglutarate [mitochondrion] + L-aspartate [mitochondrion]
   Genes: AAT1 [C5DGI0_LACTC]

40. L-erythro-4-hydroxyglutamate:2-oxoglutarate aminotransferase (No1)
   2-oxoglutarate [mitochondrion] + erythro-4-hydroxy-L-glutamic acid [mitochondrion] + 8.6266e-07 prot_C5DGI0 [cytoplasm] -> 4-hydroxy-2-oxoglutarate [mitochondrion] + L-glutamate [mitochondrion]
   Genes: AAT1 [C5DGI0_LACTC]

41. aspartate transaminase (No1)
   2-oxoglutarate [peroxisome] + L-aspartate [peroxisome] + 8.6266e-07 prot_C5DGC6 [cytoplasm] -> L-glutamate [peroxisome] + oxaloacetate [peroxisome]
   Genes: AAT2 [C5DGC6_LACTC]

42. tyrosine transaminase (No1)
   3-(4-hydroxyphenyl)pyruvate [peroxisome] + L-glutamate [peroxisome] + 4.1459e-07 prot_C5DGC6 [cytoplasm] -> 2-oxoglutarate [peroxisome] + L-tyrosine [peroxisome]
   Genes: AAT2 [C5DGC6_LACTC]

43. L-erythro-4-hydroxyglutamate:2-oxoglutarate aminotransferase (No1)
   2-oxoglutarate [peroxisome] + erythro-4-hydroxy-L-glutamic acid [peroxisome] + 8.6266e-07 prot_C5DGC6 [cytoplasm] -> 4-hydroxy-2-oxoglutarate [peroxisome] + L-glutamate [peroxisome]
   Genes: AAT2 [C5DGC6_LACTC]

44. aspartate transaminase (reversible) (No1)
   L-glutamate [peroxisome] + oxaloacetate [peroxisome] + 4.8393e-07 prot_C5DGC6 [cytoplasm] -> 2-oxoglutarate [peroxisome] + L-aspartate [peroxisome]
   Genes: AAT2 [C5DGC6_LACTC]

Genes: YER152C, ARO8, BNA3, ADH2, ADH4, ADH3, HFD1, ALD3, ALD2, HIS5, UGA2, ADH5, ADH1, ALD5, ALD4, ARO9, SFA1, AAT2, AAT1